Methane metabolism - Salinivibrio sp. YCSC6
KEGG pathway saly00680
Organism: Salinivibrio sp. YCSC6 (Prokaryotes > Bacteria > other Gammaproteobacteria > Salinivibrio)
Genes are placed on KEGG's reference pathway by orthology. The organism may not use every step.
Class: Metabolism > Energy metabolism

Methane is metabolized principally by methanotrophs and methanogens in the global carbon cycle. Methanotrophs consume methane as the only source of carbon, while methanogens produce methane as a metabolic byproduct. Methylotrophs, which are microorganisms that can obtain energy for growth by oxidizing one-carbon compounds, such as methanol and methane, are situated between methanotrophs and methanogens. Methanogens can obtain energy for growth by converting a limited number of substrates to methane under anaerobic conditions. Three types of methanogenic pathways are known: CO2 to methane, methanol to methane, and acetate to methane. Methanogens use 2-mercaptoethanesulfonate (CoM; coenzyme M) as the terminal methyl carrier in methanogenesis and have four enzymes for CoM biosynthesis. Coenzyme B-Coenzyme M heterodisulfide reductase (Hdr), requiring for the final reaction steps of methanogenic pathway, is divided into two types: cytoplasmic HdrABC in most methanogens and membrane-bound HdrED in Methanosarcina species. In methanotrophs and methyltrophs methane is oxidized to form formaldehyde, which is at the diverging point for further oxidation to CO2 for energy source and assimilation for biosynthesis. There are three pathways that convert formaldehyde to C2 or C3 compounds: serine pathway, ribulose monophosphate pathway, and xylulose monophosphate pathway. The first two pathways are found in prokaryotes and the third is found in yeast. As a special case of methylotrophs, various amines can be used as carbon sources in trimethylamine metabolism.

## Serine biosynthesis, glycerate-3P => serine (module M00020, complete in this genome)
1. 3-Phospho-D-glycerate => 3-Phosphonooxypyruvate. 3-Phospho-D-glycerate + NAD+ <=> 3-Phosphonooxypyruvate + NADH + H+ (R01513, EC 1.1.1.95). Catalysed by D-3-phosphoglycerate dehydrogenase / 2-oxoglutarate reductase: E8E00_08180, serA (E8E00_10890).
2. 3-Phosphonooxypyruvate => O-Phospho-L-serine. O-Phospho-L-serine + 2-Oxoglutarate <=> 3-Phosphonooxypyruvate + L-Glutamate (R04173, EC 2.6.1.52). Catalysed by phosphoserine aminotransferase: serC (E8E00_08400).
3. O-Phospho-L-serine => L-Serine. O-Phospho-L-serine + H2O <=> L-Serine + Orthophosphate (R00582, EC 3.1.3.3). Catalysed by phosphoserine phosphatase: E8E00_02245.

## Formaldehyde assimilation, serine pathway (module M00346, partly present)
1. Glycine => L-Serine. 5,10-Methylenetetrahydrofolate + Glycine + H2O <=> Tetrahydrofolate + L-Serine (R00945, EC 2.1.2.1). Catalysed by glycine hydroxymethyltransferase: E8E00_02850, E8E00_15150.
2. L-Serine => Hydroxypyruvate. L-Serine + Glyoxylate <=> Hydroxypyruvate + Glycine (R00588, EC 2.6.1.45). Catalysed by alanine-glyoxylate transaminase / serine-glyoxylate transaminase / serine-pyruvate transaminase: E8E00_11965.
3. Hydroxypyruvate => D-Glycerate. D-Glycerate + NAD+ <=> Hydroxypyruvate + NADH + H+ (R01388, EC 1.1.1.29). Catalysed by glycerate dehydrogenase: E8E00_01425.
4. D-Glycerate => 2-Phospho-D-glycerate. Reaction R08572. No gene is listed for this step.
5. 2-Phospho-D-glycerate <=> Phosphoenolpyruvate. 2-Phospho-D-glycerate <=> Phosphoenolpyruvate + H2O (R00658, EC 4.2.1.11). Catalysed by enolase 1/2/3: E8E00_10715.
6. Phosphoenolpyruvate => Oxaloacetate. Orthophosphate + Oxaloacetate <=> H2O + Phosphoenolpyruvate + CO2 (R00345, EC 4.1.1.31). Catalysed by phosphoenolpyruvate carboxylase: E8E00_12480.
7. Oxaloacetate => (S)-Malate. (S)-Malate + NAD+ <=> Oxaloacetate + NADH + H+ (R00342, EC 1.1.1.37). Catalysed by malate dehydrogenase: mdh (E8E00_01350).
8. (S)-Malate => L-Malyl-CoA. Reaction R01256. No gene is listed for this step.
9. L-Malyl-CoA => Glyoxylate. Reaction R00473. No gene is listed for this step.
10. Glyoxylate => Glycine. Reaction R00588 (E8E00_11965), as in step 2 of module M00346.

## Formaldehyde assimilation, xylulose monophosphate pathway (module M00344, partly present)
1. Formaldehyde => Glycerone. Reaction R01440. No gene is listed for this step.
2. Glycerone => Glycerone phosphate. Reaction R01011. No gene is listed for this step.
3. Glycerone phosphate <=> D-Fructose 1,6-bisphosphate. D-Fructose 1,6-bisphosphate <=> Glycerone phosphate + D-Glyceraldehyde 3-phosphate (R01068, EC 4.1.2.13). Catalysed by fructose-bisphosphate aldolase, class II: fbaA (E8E00_01845).
4. D-Fructose 1,6-bisphosphate => D-Fructose 6-phosphate. D-Fructose 1,6-bisphosphate + H2O <=> D-Fructose 6-phosphate + Orthophosphate (R00762, EC 3.1.3.11). Catalysed by fructose-1,6-bisphosphatase II: glpX (E8E00_12570); fructose-1,6-bisphosphatase I: E8E00_01320.

## Further reactions
- Acetate <=> Acetyl phosphate. ATP + Acetate <=> ADP + Acetyl phosphate (R00315, EC 2.7.2.1). Catalysed by acetate kinase: E8E00_15620, E8E00_09295, E8E00_15085.
- Acetyl phosphate <=> Acetyl-CoA. Acetyl-CoA + Orthophosphate <=> CoA + Acetyl phosphate (R00230, EC 2.3.1.8). Catalysed by phosphate acetyltransferase: E8E00_15625; phosphate acetyltransferase: E8E00_09300.
- Acetate <=> Acetyl-CoA. ATP + Acetate + CoA <=> AMP + Diphosphate + Acetyl-CoA (R00235, EC 6.2.1.1). Catalysed by acetyl-CoA synthetase: acs (E8E00_00745).
- (2R)-3-Sulfolactate => 3-Sulfopyruvate. (2R)-3-Sulfolactate + NAD+ <=> 3-Sulfopyruvate + NADH + H+ (R07136, EC 1.1.1.37). Catalysed by malate dehydrogenase: mdh.
- D-Fructose 6-phosphate => D-Fructose 1,6-bisphosphate. ATP + D-Fructose 6-phosphate <=> ADP + D-Fructose 1,6-bisphosphate (R00756, EC 2.7.1.11). Catalysed by 6-phosphofructokinase 1: pfkA (E8E00_12630).
- L-Serine => 5,10-Methylenetetrahydromethanopterin. L-Serine + 5,6,7,8-Tetrahydromethanopterin <=> 5,10-Methylenetetrahydromethanopterin + Glycine + H2O (R09099, EC 2.1.2.1). Catalysed by glycine hydroxymethyltransferase: E8E00_02850, E8E00_15150.
- 2-Phospho-D-glycerate <=> 3-Phospho-D-glycerate (R01518, EC 5.4.2.12). Catalysed by 2,3-bisphosphoglycerate-independent phosphoglycerate mutase: gpmM (E8E00_12655).
- S-(Hydroxymethyl)glutathione => S-Formylglutathione. S-(Hydroxymethyl)glutathione + NAD+ <=> S-Formylglutathione + NADH + H+ (R06983, EC 1.1.1.284). Catalysed by S-(hydroxymethyl)glutathione dehydrogenase / alcohol dehydrogenase: E8E00_14970.
- S-Formylglutathione => Formate. S-Formylglutathione + H2O <=> Formate + Glutathione (R00527, EC 3.1.2.12). Catalysed by S-formylglutathione hydrolase: fghA (E8E00_14965).

## Modules complete in this genome
- Serine biosynthesis, glycerate-3P => serine (M00020)
